Cobalamine/B12 biosynthesis in Pelagovum pacificum SM1903

Genome GCF_016134045.1 (Alphaproteobacteria); 21 of 24 orthologous groups present.

- CysG, Uroporphyrinogen-III C-methyltransferase (COG0007; EC 2.1.1.107): I8N54_RS08410 (WP_140192992.1, 278 aa), I8N54_RS10205 (WP_140195485.1, 464 aa)
- CobF, Precorrin-2 methylase (COG2243; EC 2.1.1.130): I8N54_RS01095 (WP_140194349.1, 233 aa)
- CobJ, Precorrin-3B methylase (COG1010; EC 2.1.1.131): I8N54_RS01100 (WP_140194348.1, 608 aa)
- CobM, Precorrin-4 methylase (COG2875; EC 2.1.1.133;EC 2.1.1.271): I8N54_RS01105 (WP_140194347.1, 261 aa)
- CobK, Precorrin-6x reductase (COG2099; EC 1.3.1.54): I8N54_RS08420 (WP_140192990.1, 242 aa)
- CobL, Precorrin-6B methylase 1 (COG2241; EC 2.1.1.132): I8N54_RS01090 (WP_140194350.1, 400 aa)
- CobL, Precorrin-6B methylase 2 (COG2242; EC 2.1.1.132): I8N54_RS01090 (WP_140194350.1, 400 aa), I8N54_RS14775 (WP_140195855.1, 258 aa)
- CobH, Precorrin-8X methylmutase CbiC/CobH (COG2082; EC 5.4.99.61): I8N54_RS01085 (WP_140194351.1, 213 aa)
- CobB, Cobyrinic acid a,c-diamide synthase (COG1797; EC 6.3.5.9;EC6.3.5.11): I8N54_RS08405 (WP_140192993.1, 419 aa)
- CobN, Cobalamin biosynthesis protein CobN, Mg-chelatase (COG1429; EC 6.6.1.2): I8N54_RS00925 (WP_140194379.1, 1227 aa)
- CobT2, Cobalamin biosynthesis cobaltochelatase CobT subunit (COG4547; EC 6.6.1.2): I8N54_RS13615 (WP_140197525.1, 627 aa), I8N54_RS16165 (WP_140196322.1, 629 aa)
- BtuR, ATP:corrinoid adenosyltransferase (COG2109; EC 2.5.1.17): I8N54_RS00900 (WP_140194383.1, 202 aa)
- PduO, Cob(II)alamin adenosyltransferase (COG2096; EC 2.5.1.17): I8N54_RS16090 (WP_140196293.1, 190 aa)
- CobQ, Cobyric acid synthase (COG1492; EC 6.3.5.10): I8N54_RS12075 (WP_140197086.1, 488 aa)
- CbiB, Cobalamin biosynthesis protein CobD/CbiB (COG1270; EC 6.3.1.10): I8N54_RS01045 (WP_140194359.1, 299 aa)
- CobU, Adenosyl cobinamide kinase/adenosyl cobinamide phosphate guanylyltransferase (COG2087; EC 2.7.7.62;EC 2.7.1.156): I8N54_RS15290 (WP_140196047.1, 168 aa)
- CobS, Cobalamin synthase CobS (adenosylcobinamide-GDP ribazoletransferase) (COG0368; EC 2.7.8.26): I8N54_RS05350 (WP_140193551.1, 254 aa)
- SirB, Sirohydrochlorin ferrochelatase (COG2138; EC 4.99.1.3): I8N54_RS01080 (WP_140194352.1, 374 aa)
- CbiG, Cobalt-precorrin 5A hydrolase (COG2073; EC 3.7.1.12): I8N54_RS01100 (WP_140194348.1, 608 aa)
- CbiD, Cobalt-precorrin-5B methyltransferase (COG1903; EC 2.1.1.195): I8N54_RS08415 (WP_140192991.1, 346 aa)
- CobT, NaMN:DMB phosphoribosyltransferase (COG2038; EC 2.4.2.21): I8N54_RS05355 (WP_140193550.1, 338 aa)
Not found in this genome: CobY (COG2266), CbiK (COG4822), CbiZ (COG1865)
